Organism: Spirodela polyrhiza
Source: MapMan bin assignment (MapMan store resource 545)

Genes assigned to this bin (2):
- spipo2g0111300
- spipo0g0053100

MapMan bin: RNA processing > organelle machinery > RNA modification > C-to-U RNA editing > PPR-type RNA editing factor activities > RNA editing factor (OTP87)
Identifier: 16.6.2.2.4.28
Parent bin: RNA processing > organelle machinery > RNA modification > C-to-U RNA editing > PPR-type RNA editing factor activities
